Clade-specific metabolism > Brassicaceae > glucosinolate biosynthesis
Beta vulgaris subsp. vulgaris, MapMan bin assignment (MapMan store resource 534)

Identifier: 30.1.1
Parent bin: Clade-specific metabolism > Brassicaceae
Child terms with annotated genes: Clade-specific metabolism > Brassicaceae > glucosinolate biosynthesis > methylthioalkylmalate isomerase heterodimer (3); Clade-specific metabolism > Brassicaceae > glucosinolate biosynthesis > methylthioalkylmalate dehydrogenase (IPMDH) (1); Clade-specific metabolism > Brassicaceae > glucosinolate biosynthesis > gamma-glutamyl peptidase (2)

Clade-specific metabolism > Brassicaceae > glucosinolate biosynthesis > methylthioalkylmalate isomerase heterodimer (3):
bv_006300_zicc, bv_006310_uzha, bv_006600_qtrf

Clade-specific metabolism > Brassicaceae > glucosinolate biosynthesis > methylthioalkylmalate dehydrogenase (IPMDH) (1):
- bv9_219010_xzer

Clade-specific metabolism > Brassicaceae > glucosinolate biosynthesis > gamma-glutamyl peptidase (2):
- bv8_191780_xjma
- bv9_221940_cjwp
